A KEGG organism pathway
Organism: Malurus melanocephalus (red-backed fairy wren) (Eukaryotes > Animals > Birds > Passeriformes)
The steps and any description are KEGG's general ones. This genome's genes are matched to them by orthology.

Reaction sequence 1
1) (6Z,9Z,12Z,15Z,18Z,21Z)-Tetracosahexaenoyl-CoA => (2E,6Z,9Z,12Z,15Z,18Z,21Z)-Tetracosaheptaenoyl-CoA. (6Z,9Z,12Z,15Z,18Z,21Z)-Tetracosahexaenoyl-CoA + Oxygen <=> (2E,6Z,9Z,12Z,15Z,18Z,21Z)-Tetracosaheptaenoyl-CoA + Hydrogen peroxide (R07934, EC 1.3.3.6). Catalysed by acyl-CoA oxidase: ACOX1 (130581079), ACOX3 (130573090).
2) (2E,6Z,9Z,12Z,15Z,18Z,21Z)-Tetracosaheptaenoyl-CoA => (3R,6Z,9Z,12Z,15Z,18Z,21Z)-3-Hydroxytetracosahexaenoyl-CoA. (3R,6Z,9Z,12Z,15Z,18Z,21Z)-3-Hydroxytetracosahexaenoyl-CoA <=> (2E,6Z,9Z,12Z,15Z,18Z,21Z)-Tetracosaheptaenoyl-CoA + H2O (R07935, EC 4.2.1.119). Catalysed by (3R)-3-hydroxyacyl-CoA dehydrogenase / 3a,7a,12a-trihydroxy-5b-cholest-24-enoyl-CoA hydratase / enoyl-CoA hydratase 2: HSD17B4 (130577055).
3) (3R,6Z,9Z,12Z,15Z,18Z,21Z)-3-Hydroxytetracosahexaenoyl-CoA => (6Z,9Z,12Z,15Z,18Z,21Z)-3-Oxotetracosahexaenoyl-CoA. (3R,6Z,9Z,12Z,15Z,18Z,21Z)-3-Hydroxytetracosahexaenoyl-CoA + NAD+ <=> (6Z,9Z,12Z,15Z,18Z,21Z)-3-Oxotetracosahexaenoyl-CoA + NADH + H+ (R07936, EC 1.1.1.-). Catalysed by (3R)-3-hydroxyacyl-CoA dehydrogenase / 3a,7a,12a-trihydroxy-5b-cholest-24-enoyl-CoA hydratase / enoyl-CoA hydratase 2: HSD17B4.
4) (6Z,9Z,12Z,15Z,18Z,21Z)-3-Oxotetracosahexaenoyl-CoA => (4Z,7Z,10Z,13Z,16Z,19Z)-Docosahexaenoyl-CoA. (4Z,7Z,10Z,13Z,16Z,19Z)-Docosahexaenoyl-CoA + Acetyl-CoA <=> CoA + (6Z,9Z,12Z,15Z,18Z,21Z)-3-Oxotetracosahexaenoyl-CoA (R07937, EC 2.3.1.16, 2.3.1.176). Catalysed by acetyl-CoA acyltransferase 1: ACAA1 (130573172); sterol carrier protein 2: SCP2 (130574056).
5) New starting compound: (6Z,9Z,12Z,15Z,18Z)-Tetracosapentaenoyl-CoA => (2E,6Z,9Z,12Z,15Z,18Z)-Tetracosahexaenoyl-CoA. (6Z,9Z,12Z,15Z,18Z)-Tetracosapentaenoyl-CoA + Oxygen <=> (2E,6Z,9Z,12Z,15Z,18Z)-Tetracosahexaenoyl-CoA + Hydrogen peroxide (R07950, EC 1.3.3.6). Catalysed by acyl-CoA oxidase: ACOX1, ACOX3.
6) (2E,6Z,9Z,12Z,15Z,18Z)-Tetracosahexaenoyl-CoA => (3R,6Z,9Z,12Z,15Z,18Z)-3-Hydroxytetracosapentaenoyl-CoA. (3R,6Z,9Z,12Z,15Z,18Z)-3-Hydroxytetracosapentaenoyl-CoA <=> (2E,6Z,9Z,12Z,15Z,18Z)-Tetracosahexaenoyl-CoA + H2O (R07951, EC 4.2.1.119). Catalysed by (3R)-3-hydroxyacyl-CoA dehydrogenase / 3a,7a,12a-trihydroxy-5b-cholest-24-enoyl-CoA hydratase / enoyl-CoA hydratase 2: HSD17B4.
7) (3R,6Z,9Z,12Z,15Z,18Z)-3-Hydroxytetracosapentaenoyl-CoA => (6Z,9Z,12Z,15Z,18Z)-3-Oxotetracosapentaenoyl-CoA. (3R,6Z,9Z,12Z,15Z,18Z)-3-Hydroxytetracosapentaenoyl-CoA + NAD+ <=> (6Z,9Z,12Z,15Z,18Z)-3-Oxotetracosapentaenoyl-CoA + NADH + H+ (R07952, EC 1.1.1.-). Catalysed by (3R)-3-hydroxyacyl-CoA dehydrogenase / 3a,7a,12a-trihydroxy-5b-cholest-24-enoyl-CoA hydratase / enoyl-CoA hydratase 2: HSD17B4.
8) (6Z,9Z,12Z,15Z,18Z)-3-Oxotetracosapentaenoyl-CoA => (4Z,7Z,10Z,13Z,16Z)-Docosapentaenoyl-CoA. (4Z,7Z,10Z,13Z,16Z)-Docosapentaenoyl-CoA + Acetyl-CoA <=> CoA + (6Z,9Z,12Z,15Z,18Z)-3-Oxotetracosapentaenoyl-CoA (R07953, EC 2.3.1.16, 2.3.1.176). Catalysed by acetyl-CoA acyltransferase 1: ACAA1; sterol carrier protein 2: SCP2.

Further reactions
* (4Z,7Z,10Z,13Z,16Z,19Z)-Docosahexaenoyl-CoA => (4Z,7Z,10Z,13Z,16Z,19Z)-Docosahexaenoic acid. (4Z,7Z,10Z,13Z,16Z,19Z)-Docosahexaenoyl-CoA + H2O <=> CoA + (4Z,7Z,10Z,13Z,16Z,19Z)-Docosahexaenoic acid (R08180, EC 3.1.2.2). Catalysed by acyl-coenzyme A thioesterase 1/2/4: 130573407, 130573698, 130573706, 130573711.
* Palmitoyl-CoA => Hexadecanoic acid. Palmitoyl-CoA + H2O <=> CoA + Hexadecanoic acid (R01274, EC 3.1.2.2). Catalysed by acyl-coenzyme A thioesterase 1/2/4: 130573407, 130573698, 130573706, 130573711; acyl-coenzyme A thioesterase 7: ACOT7 (130579080).
* Palmitoyl-CoA => 3-Oxostearoyl-CoA + CO2 + CoA. Malonyl-CoA + Palmitoyl-CoA <=> 3-Oxostearoyl-CoA + CoA + CO2 (R07758, EC 2.3.1.199). Catalysed by elongation of very long chain fatty acids protein 6: ELOVL6 (130576235), 130578789.
* 3-Oxostearoyl-CoA + NADPH + H+ => NADP+ + 3-Hydroxyoctadecanoyl-CoA. 3-Oxostearoyl-CoA + NADPH + H+ <=> 3-Hydroxyoctadecanoyl-CoA + NADP+ (R07759, EC 1.1.1.330). Catalysed by 17beta-estradiol 17-dehydrogenase / very-long-chain 3-oxoacyl-CoA reductase: HSD17B12 (130572467).
* 3-Hydroxyoctadecanoyl-CoA => (2E)-Octadecenoyl-CoA. 3-Hydroxyoctadecanoyl-CoA <=> (2E)-Octadecenoyl-CoA + H2O (R07760, EC 4.2.1.134). Catalysed by very-long-chain (3R)-3-hydroxyacyl-CoA dehydratase: HACD3 (130577150), HACD4 (130573238), HACD1 (130583810), HACD2 (130574991).
* NADPH + H+ + (2E)-Octadecenoyl-CoA => Stearoyl-CoA. (2E)-Octadecenoyl-CoA + NADPH + H+ <=> Stearoyl-CoA + NADP+ (R07761, EC 1.3.1.93). Catalysed by very-long-chain enoyl-CoA reductase: TECR (130577949).
* Stearoyl-CoA => Oleoyl-CoA. Stearoyl-CoA + 2 Ferrocytochrome b5 + Oxygen + 2 H+ <=> Oleoyl-CoA + 2 Ferricytochrome b5 + 2 H2O (R02222, EC 1.14.19.1). Catalysed by stearoyl-CoA desaturase (Delta-9 desaturase): SCD (130578786), SCD5 (130584095).
* Oleoyl-CoA => (9Z)-Octadecenoic acid. Oleoyl-CoA + H2O <=> CoA + (9Z)-Octadecenoic acid (R08176, EC 3.1.2.2). Catalysed by acyl-coenzyme A thioesterase 1/2/4: 130573407, 130573698, 130573706, 130573711; acyl-coenzyme A thioesterase 7: ACOT7.
* Linoleoyl-CoA => gamma-Linolenoyl-CoA. Linoleoyl-CoA + 2 Ferrocytochrome b5 + Oxygen + 2 H+ <=> gamma-Linolenoyl-CoA + 2 Ferricytochrome b5 + 2 H2O (R03814, EC 1.14.19.3). Catalysed by acyl-CoA 6-desaturase (Delta-6 desaturase): 130580081.
* gamma-Linolenoyl-CoA => (6Z,9Z,12Z)-Octadecatrienoic acid. gamma-Linolenoyl-CoA + H2O <=> CoA + (6Z,9Z,12Z)-Octadecatrienoic acid (R08181, EC 3.1.2.2). Catalysed by acyl-coenzyme A thioesterase 1/2/4: 130573407, 130573698, 130573706, 130573711; acyl-coenzyme A thioesterase 7: ACOT7.
* Linoleoyl-CoA => Linoleate. Linoleoyl-CoA + H2O <=> CoA + Linoleate (R08177, EC 3.1.2.2). Catalysed by acyl-coenzyme A thioesterase 1/2/4: 130573407, 130573698, 130573706, 130573711; acyl-coenzyme A thioesterase 7: ACOT7.
* (9Z,12Z,15Z)-Octadecatrienoyl-CoA => (6Z,9Z,12Z,15Z)-Octadecatetraenoyl-CoA. (9Z,12Z,15Z)-Octadecatrienoyl-CoA + 2 Ferrocytochrome b5 + Oxygen + 2 H+ <=> (6Z,9Z,12Z,15Z)-Octadecatetraenoyl-CoA + 2 Ferricytochrome b5 + 2 H2O (R07933, EC 1.14.19.3). Catalysed by acyl-CoA 6-desaturase (Delta-6 desaturase): 130580081.
* (9Z,12Z,15Z)-Octadecatrienoyl-CoA => (9Z,12Z,15Z)-Octadecatrienoic acid. (9Z,12Z,15Z)-Octadecatrienoyl-CoA + H2O <=> CoA + (9Z,12Z,15Z)-Octadecatrienoic acid (R08178, EC 3.1.2.2). Catalysed by acyl-coenzyme A thioesterase 1/2/4: 130573407, 130573698, 130573706, 130573711; acyl-coenzyme A thioesterase 7: ACOT7.
* Oleoyl-CoA => (6Z,9Z)-Octadecadienoyl-CoA. Oleoyl-CoA + 2 Ferrocytochrome b5 + Oxygen + 2 H+ <=> (6Z,9Z)-Octadecadienoyl-CoA + 2 Ferricytochrome b5 + 2 H2O (R12167, EC 1.14.19.3). Catalysed by acyl-CoA 6-desaturase (Delta-6 desaturase): 130580081.
* Stearoyl-CoA => Octadecanoic acid. Stearoyl-CoA + H2O <=> CoA + Octadecanoic acid (R08174, EC 3.1.2.2). Catalysed by acyl-coenzyme A thioesterase 1/2/4: 130573407, 130573698, 130573706, 130573711; acyl-coenzyme A thioesterase 7: ACOT7.
* Eicosanoyl-CoA => Icosanoic acid. Eicosanoyl-CoA + H2O <=> CoA + Icosanoic acid (R08175, EC 3.1.2.2). Catalysed by acyl-coenzyme A thioesterase 1/2/4: 130573407, 130573698, 130573706, 130573711.
* (9Z,12Z,15Z,18Z,21Z)-Tetracosapentaenoyl-CoA => (6Z,9Z,12Z,15Z,18Z,21Z)-Tetracosahexaenoyl-CoA. (9Z,12Z,15Z,18Z,21Z)-Tetracosapentaenoyl-CoA + 2 Ferrocytochrome b5 + Oxygen + 2 H+ <=> (6Z,9Z,12Z,15Z,18Z,21Z)-Tetracosahexaenoyl-CoA + 2 Ferricytochrome b5 + 2 H2O (R11110, EC 1.14.19.3). Catalysed by acyl-CoA 6-desaturase (Delta-6 desaturase): 130580081.
* (9Z,12Z,15Z,18Z)-Tetracosatetraenoyl-CoA => (6Z,9Z,12Z,15Z,18Z)-Tetracosapentaenoyl-CoA. (9Z,12Z,15Z,18Z)-Tetracosatetraenoyl-CoA + 2 Ferrocytochrome b5 + Oxygen + 2 H+ <=> (6Z,9Z,12Z,15Z,18Z)-Tetracosapentaenoyl-CoA + 2 Ferricytochrome b5 + 2 H2O (R11111, EC 1.14.19.3). Catalysed by acyl-CoA 6-desaturase (Delta-6 desaturase): 130580081.
* Icosenoyl-CoA => (8Z,11Z)-Icosadienoyl-CoA. Icosenoyl-CoA + 2 Ferrocytochrome b5 + Oxygen + 2 H+ <=> (8Z,11Z)-Icosadienoyl-CoA + 2 Ferricytochrome b5 + 2 H2O (R12168, EC 1.14.19.3). Catalysed by acyl-CoA 6-desaturase (Delta-6 desaturase): 130580081.
* (8Z,11Z)-Icosadienoyl-CoA => (5Z,8Z,11Z)-Icosatrienoyl-CoA. (8Z,11Z)-Icosadienoyl-CoA + 2 Ferrocytochrome b5 + Oxygen + 2 H+ <=> (5Z,8Z,11Z)-Icosatrienoyl-CoA + 2 Ferricytochrome b5 + 2 H2O (R12169, EC 1.14.19.44). Catalysed by acyl-CoA (8-3)-desaturase (Delta-5 desaturase): 130580092, 130580094, 130580095.
* (11Z,14Z,17Z)-Icosatrienoyl-CoA => (8Z,11Z,14Z,17Z)-Icosatetraenoyl-CoA. (11Z,14Z,17Z)-Icosatrienoyl-CoA + 2 Ferrocytochrome b5 + Oxygen + 2 H+ <=> (8Z,11Z,14Z,17Z)-Icosatetraenoyl-CoA + 2 Ferricytochrome b5 + 2 H2O (R12170, EC 1.14.19.3). Catalysed by acyl-CoA 6-desaturase (Delta-6 desaturase): 130580081.
* (8Z,11Z,14Z,17Z)-Icosatetraenoyl-CoA => (5Z,8Z,11Z,14Z,17Z)-Icosapentaenoyl-CoA. (8Z,11Z,14Z,17Z)-Icosatetraenoyl-CoA + 2 Ferrocytochrome b5 + Oxygen + 2 H+ <=> (5Z,8Z,11Z,14Z,17Z)-Icosapentaenoyl-CoA + 2 Ferricytochrome b5 + 2 H2O (R11060, EC 1.14.19.44). Catalysed by acyl-CoA (8-3)-desaturase (Delta-5 desaturase): 130580092, 130580094, 130580095.
* (5Z,8Z,11Z,14Z,17Z)-Icosapentaenoyl-CoA => (5Z,8Z,11Z,14Z,17Z)-Icosapentaenoic acid. (5Z,8Z,11Z,14Z,17Z)-Icosapentaenoyl-CoA + H2O <=> CoA + (5Z,8Z,11Z,14Z,17Z)-Icosapentaenoic acid (R08179, EC 3.1.2.2). Catalysed by acyl-coenzyme A thioesterase 1/2/4: 130573407, 130573698, 130573706, 130573711.
* (11Z,14Z)-Icosadienoyl-CoA => 8,11,14-Eicosatrienoyl-CoA. (11Z,14Z)-Icosadienoyl-CoA + 2 Ferrocytochrome b5 + Oxygen + 2 H+ <=> 8,11,14-Eicosatrienoyl-CoA + 2 Ferricytochrome b5 + 2 H2O (R12171, EC 1.14.19.3). Catalysed by acyl-CoA 6-desaturase (Delta-6 desaturase): 130580081.
* 8,11,14-Eicosatrienoyl-CoA => Dihomo-gamma-linolenate. 8,11,14-Eicosatrienoyl-CoA + H2O <=> CoA + Dihomo-gamma-linolenate (R08182, EC 3.1.2.2). Catalysed by acyl-coenzyme A thioesterase 1/2/4: 130573407, 130573698, 130573706, 130573711.
* 8,11,14-Eicosatrienoyl-CoA => Arachidonyl-CoA. 8,11,14-Eicosatrienoyl-CoA + 2 Ferrocytochrome b5 + Oxygen + 2 H+ <=> Arachidonyl-CoA + 2 Ferricytochrome b5 + 2 H2O (R11059, EC 1.14.19.44). Catalysed by acyl-CoA (8-3)-desaturase (Delta-5 desaturase): 130580092, 130580094, 130580095.
* Arachidonyl-CoA => Arachidonate. Arachidonyl-CoA + H2O <=> CoA + Arachidonate (R08183, EC 3.1.2.2). Catalysed by acyl-coenzyme A thioesterase 1/2/4: 130573407, 130573698, 130573706, 130573711.
* Palmitoyl-CoA => Sapienoyl-CoA. Palmitoyl-CoA + 2 Ferrocytochrome b5 + Oxygen + 2 H+ <=> Sapienoyl-CoA + 2 Ferricytochrome b5 + 2 H2O (R12172, EC 1.14.19.3). Catalysed by acyl-CoA 6-desaturase (Delta-6 desaturase): 130580081.
* Palmitoyl-CoA => Palmitoleoyl-CoA. Palmitoyl-CoA + 2 Ferrocytochrome b5 + Oxygen + 2 H+ <=> Palmitoleoyl-CoA + 2 Ferricytochrome b5 + 2 H2O (R12173, EC 1.14.19.1). Catalysed by stearoyl-CoA desaturase (Delta-9 desaturase): SCD, SCD5.

Other genes on the map
* ELOVL1 (130589327): elongation of very long chain fatty acids protein 1 [K10247; EC 2.3.1.199]
* ELOVL2 (130576069): elongation of very long chain fatty acids protein 2 [K10205; EC 2.3.1.199]
* ELOVL4 (130575496): elongation of very long chain fatty acids protein 4 [K10249; EC 2.3.1.199]
* 130585189: elongation of very long chain fatty acids protein 4-like [K10249; EC 2.3.1.199]
* ELOVL5 (130577089): elongation of very long chain fatty acids protein 5 [K10244; EC 2.3.1.199]
* ELOVL7 (130588751): elongation of very long chain fatty acids protein 7 [K10250; EC 2.3.1.199]
* 130580050: acyl-coenzyme A amino acid N-acyltransferase 2-like [K00659; EC 2.3.1.65, 3.1.2.27, 3.1.2.2]

The pathway described above: Biosynthesis of unsaturated fatty acids - Malurus melanocephalus (red-backed fairy wren)
KEGG pathway mmea01040
Class: Metabolism > Lipid metabolism

Modules complete in this genome
* Fatty acid elongation in endoplasmic reticulum (M00415)
* beta-Oxidation, peroxisome, VLCFA (M00861)
